Pathway: Pentose and glucuronate interconversions - Gordonia otitidis
KEGG pathway goi00040
Organism: Gordonia otitidis (Prokaryotes > Bacteria > Actinomycetota > Gordonia)
Derived from the reference map by orthology, which does not show that the pathway is active here.
Class: Metabolism > Carbohydrate metabolism

Reactions:
  UDP-glucose <=> UDP-glucuronate. UDP-glucose + H2O + 2 NAD+ <=> UDP-glucuronate + 2 NADH + 2 H+ (R00286, EC 1.1.1.22). Catalysed by UDPglucose 6-dehydrogenase: LK459_11760.
  Xylitol <=> D-Xylulose. Xylitol + NAD+ <=> D-Xylulose + NADH + H+ (R01896, EC 1.1.1.14). Catalysed by L-iditol 2-dehydrogenase: LK459_12740.
  D-Xylulose <=> D-Xylulose 5-phosphate. ATP + D-Xylulose <=> ADP + D-Xylulose 5-phosphate (R01639, EC 2.7.1.17). Catalysed by xylulokinase: LK459_12730.
  D-Glucose 1-phosphate => UDP-glucose. UTP + D-Glucose 1-phosphate <=> Diphosphate + UDP-glucose (R00289, EC 2.7.7.9). Catalysed by UTP--glucose-1-phosphate uridylyltransferase: LK459_03560.
  D-Ribulose 5-phosphate <=> D-Xylulose 5-phosphate (R01529, EC 5.1.3.1). Catalysed by ribulose-phosphate 3-epimerase: rpe (LK459_22090).
  D-Ribulose 1-phosphate <=> Glycerone phosphate + Glycolaldehyde (R12696, EC 4.1.2.17). Catalysed by L-fuculose-phosphate aldolase: LK459_16735.

Compounds on the reference map, across all species:
Pyruvate; 2-Oxoglutarate; UDP-glucose; D-Glucose 1-phosphate; Glycerone phosphate; Glycerol; UDP-glucuronate; D-Xylose; D-Glucuronate; D-Ribulose 5-phosphate; 2-Dehydro-3-deoxy-D-gluconate; D-Arabinose; D-Xylulose 5-phosphate; L-Arabinose; Glycolaldehyde; D-Ribulose; D-Xylulose; L-Xylulose; D-Galacturonate; Xylitol; 2,5-Dioxopentanoate; Pectate; Ribitol; D-Lyxose; D-Xylonate; L-Ribulose; D-Mannonate; L-Arabitol; D-Tagaturonate; 3-Dehydro-L-gulonate; Pectin; CDP-ribitol; L-Gulonate; D-Altronate; D-Fructuronate; D-Ribitol 5-phosphate; L-Ribulose 5-phosphate; L-Lyxose; D-Arabitol; D-Xylonolactone; Digalacturonate; L-Glyceraldehyde; D-Xylono-1,4-lactone; beta-D-Glucuronoside; L-Xylulose 5-phosphate; 2-Dehydro-3-deoxy-D-xylonate; 5-Dehydro-4-deoxy-D-glucuronate; (4S)-4,6-Dihydroxy-2,5-dioxohexanoate; (4R,5S)-4,5,6-Trihydroxy-2,3-dioxohexanoate; D-Glucuronate 1-phosphate; L-Xylonate; L-Lyxonate; 4-(4-Deoxy-alpha-D-gluc-4-enuronosyl)-D-galacturonate; L-Xylulose 1-phosphate; 3-Dehydro-L-gulonate 6-phosphate; L-Galactonate; 2-Dehydro-3-deoxy-L-galactonate; D-Ribulose 1-phosphate; 4-Deoxy-L-threo-hex-4-enopyranuronate

Related pathways:
  Glycolysis / Gluconeogenesis; Citrate cycle (TCA cycle); Pentose phosphate pathway; Galactose metabolism; Ascorbate and aldarate metabolism; Amino sugar and nucleotide sugar metabolism; Glycerolipid metabolism; Inositol phosphate metabolism; Riboflavin metabolism
